MapMan bin: RNA biosynthesis > RNA polymerase II-dependent transcription > transcription co-activation > MEDIATOR complex > head module > component MED22
Species: Chlamydomonas reinhardtii
Database: MapMan bin assignment (PLAZA 5.0)
Identifier: 15.3.4.4.1.8
Parent bin: RNA biosynthesis > RNA polymerase II-dependent transcription > transcription co-activation > MEDIATOR complex > head module

Genes assigned to this bin (1):
- CHLRE_07g349450v5 (uncharacterized protein)
